Isoleucine, leucine, valine biosynthesis in Bordetella petrii DSM 12804

Genome GCF_000067205.1 (Betaproteobacteria); 11 of 11 orthologous groups present.

- IlvA, Threonine deaminase (COG1171; EC 4.3.1.19): BPET_RS02325 (WP_012247488.1, 502 aa), BPET_RS04555 (WP_012247914.1, 321 aa), BPET_RS08180 (WP_012248535.1, 405 aa), BPET_RS24720 (WP_012251708.1, 326 aa)
  L-threonine = 2-oxobutanoate + NH4(+)
- IlvB, Acetolactate synthase large subunit (COG0028; EC 2.2.1.6): BPET_RS00135 (WP_085970188.1, 606 aa), BPET_RS02030 (WP_012247429.1, 537 aa), BPET_RS08140 (WP_012248527.1, 571 aa), BPET_RS11845 (WP_012249252.1, 566 aa), BPET_RS12020 (WP_012249287.1, 589 aa), BPET_RS16740 (WP_012250203.1, 562 aa), BPET_RS18110 (WP_012250464.1, 563 aa), BPET_RS18215 (WP_012250485.1, 519 aa), BPET_RS19310 (WP_012250697.1, 554 aa)
  2 pyruvate + H(+) = (2S)-2-acetolactate + CO2
- IlvH, Acetolactate synthase small subunit (COG0440; EC 2.2.1.6): BPET_RS08145 (WP_012248528.1, 163 aa)
  2 pyruvate + H(+) = (2S)-2-acetolactate + CO2
- IlvC, Ketol-acid reductoisomerase (COG0059; EC 1.1.1.86): BPET_RS08150 (WP_012248529.1, 338 aa)
  (1) (2R)-2,3-dihydroxy-3-methylbutanoate + NADP(+) = (2S)-2-acetolactate + NADPH + H(+). (2) (2R,3R)-2,3-dihydroxy-3-methylpentanoate + NADP(+) = (S)-2-ethyl-2-hydroxy-3-oxobutanoate + NADPH + H(+)
- IlvD, Dihydroxyacid dehydratase (COG0129; EC 4.2.1.9): BPET_RS00830 (WP_012247194.1, 594 aa), BPET_RS03390 (WP_012247693.1, 561 aa), BPET_RS13550 (WP_012249588.1, 581 aa), BPET_RS14745 (WP_012249818.1, 583 aa), BPET_RS16345 (WP_041862997.1, 577 aa), BPET_RS22910 (WP_012251347.1, 619 aa), BPET_RS24625 (WP_012251690.1, 570 aa)
  (2R)-2,3-dihydroxy-3-methylbutanoate = 3-methyl-2-oxobutanoate + H2O
- LeuA, Isopropylmalate synthase (COG0119; EC 2.3.3.13): BPET_RS00415 (WP_085970189.1, 569 aa), BPET_RS14095 (WP_012249691.1, 306 aa), BPET_RS17425 (WP_012250333.1, 313 aa), BPET_RS21915 (WP_012251149.1, 316 aa), BPET_RS23945 (WP_012251555.1, 302 aa)
  3-methyl-2-oxobutanoate + acetyl-CoA + H2O = (2S)-2-isopropylmalate + CoA + H(+)
- LeuC, 3-isopropylmalate dehydratase large subunit (COG0065; EC 4.2.1.33): BPET_RS08475 (WP_012248588.1, 420 aa), BPET_RS15380 (WP_012249942.1, 467 aa), BPET_RS24165 (WP_012251599.1, 473 aa)
  (2R,3S)-3-isopropylmalate = (2S)-2-isopropylmalate
- LeuD, 3-isopropylmalate dehydratase small subunit (COG0066; EC 4.2.1.33): BPET_RS08480 (WP_012248589.1, 171 aa), BPET_RS15375 (WP_012249941.1, 216 aa), BPET_RS24160 (WP_012251598.1, 216 aa)
  (2R,3S)-3-isopropylmalate = (2S)-2-isopropylmalate
- IlvE, Branched-chain amino acid aminotransferase (COG0115; EC 2.6.1.42): BPET_RS04400 (WP_012247883.1, 210 aa), BPET_RS04645 (WP_012247933.1, 306 aa), BPET_RS08740 (WP_012248641.1, 279 aa), BPET_RS24325 (WP_012251631.1, 288 aa)
  L-leucine + 2-oxoglutarate = 4-methyl-2-oxopentanoate + L-glutamate
- AspB, Alanine aminotransferase (COG0436; EC 2.6.1.2): BPET_RS13915 (WP_012249656.1, 395 aa), BPET_RS14180 (WP_012249706.1, 399 aa), BPET_RS18435 (WP_012250529.1, 384 aa), BPET_RS19290 (WP_012250693.1, 409 aa), BPET_RS22575 (WP_012251278.1, 409 aa), BPET_RS25200 (WP_012251795.1, 388 aa)
  L-alanine + 2-oxoglutarate = pyruvate + L-glutamate
- TyrB, Aromatic amino acid transferase (COG1448; EC 2.6.1.57): BPET_RS14085 (WP_012249689.1, 401 aa)
  an aromatic L-alpha-amino acid + 2-oxoglutarate = an aromatic oxo-acid + L-glutamate
